CDP-diacylglycerol biosynthesis in Peltaster fructicola

Class: Phospholipid metabolism. Proteins placed by automatic annotation (unreviewed entries).

Sub-pathway: CDP-diacylglycerol from sn-glycerol 3-phosphate
Step 3 of 3: phosphatidate cytidylyltransferase (EC 2.7.7.41). Genes: AMS68_006298 (A0A6H0Y1J1)
  a 1,2-diacyl-sn-glycero-3-phosphate + CTP + H(+) = a CDP-1,2-diacyl-sn-glycerol + diphosphate [RHEA:16229]

Not placed at a step:
Other members. Genes: AMS68_003397 (A0A6H0XTU8)
